A KEGG organism pathway
Organism: Ligilactobacillus agilis (Prokaryotes > Bacteria > Bacilli > Ligilactobacillus)
Derived from the reference map by orthology, which does not show that the pathway is active here.

[Genes]
BEN83_04620: endonuclease III [K10773; EC 3.2.2.-, 4.2.99.18]
BEN83_00990: uracil-DNA glycosylase [K03648; EC 3.2.2.27]
BEN83_06090: DNA-formamidopyrimidine glycosylase [K10563; EC 3.2.2.23, 4.2.99.18]
BEN83_02735: 3-methyladenine DNA glycosylase [K01246; EC 3.2.2.20]
BEN83_08360: exodeoxyribonuclease III [K01142; EC 3.1.11.2]
BEN83_06095: DNA polymerase I [K02335; EC 2.7.7.7]
BEN83_06780: single-stranded-DNA-specific exonuclease RecJ [K07462; EC 3.1.-.-]
ligA (BEN83_07555): DNA ligase (NAD(+)) LigA [K01972; EC 6.5.1.2]

This pathway is Base excision repair - Ligilactobacillus agilis.
KEGG pathway lagl03410
Class: Genetic Information Processing > Replication and repair
